A KEGG organism pathway
Organism: Scomber scombrus (Atlantic mackerel) (Eukaryotes > Animals > Fishes > other Teleostei)
Genes are placed on KEGG's reference pathway by orthology. The organism may not use every step.

[Reaction sequence 1]
1) D-Mannose => D-Mannose 6-phosphate. ATP + D-Mannose <=> ADP + D-Mannose 6-phosphate (R01326, EC 2.7.1.1). Catalysed by hexokinase: hk2 (133978690), hk1 (133982738), 133982754, 133994104, 133998318.
2) D-Mannose 6-phosphate <=> D-Mannose 1-phosphate (R01818, EC 5.4.2.8). Catalysed by phosphomannomutase: pmm2 (133988338), pmm1 (133999642).
3) D-Mannose 1-phosphate => GDP-mannose. GTP + D-Mannose 1-phosphate <=> Diphosphate + GDP-mannose (R00885, EC 2.7.7.13). Catalysed by mannose-1-phosphate guanylyltransferase: gmppb (133978199), gmppaa (133993201).

[Reaction sequence 2]
1) GDP-mannose => GDP-4-dehydro-6-deoxy-D-mannose. GDP-mannose <=> GDP-4-dehydro-6-deoxy-D-mannose + H2O (R00888, EC 4.2.1.47). Catalysed by GDPmannose 4,6-dehydratase: gmds (133984932).
2) GDP-4-dehydro-6-deoxy-D-mannose => GDP-L-fucose. GDP-L-fucose + NADP+ <=> GDP-4-dehydro-6-deoxy-D-mannose + NADPH + H+ (R05692, EC 1.1.1.271). Catalysed by GDP-L-fucose synthase: 133984631.

[Further reactions]
- D-Fructose 6-phosphate <=> D-Mannose 6-phosphate. D-Mannose 6-phosphate <=> D-Fructose 6-phosphate (R00772, EC 5.3.1.8). Catalysed by mannose-6-phosphate isomerase: mpi (133982318).
- D-Fructose => D-Fructose 6-phosphate. ATP + D-Fructose <=> ADP + D-Fructose 6-phosphate (R00760, EC 2.7.1.1). Catalysed by hexokinase: hk2, hk1, 133982754, 133994104, 133998318.
- D-Fructose 6-phosphate => D-Fructose 1,6-bisphosphate. ATP + D-Fructose 6-phosphate <=> ADP + D-Fructose 1,6-bisphosphate (R00756, EC 2.7.1.11). Catalysed by 6-phosphofructokinase 1: pfkmb (133976918), pfkma (133987244), 133990016, pfkla (133992576), pfkpa (134001998).
- D-Fructose 1,6-bisphosphate => D-Fructose 6-phosphate. D-Fructose 1,6-bisphosphate + H2O <=> D-Fructose 6-phosphate + Orthophosphate (R00762, EC 3.1.3.11). Catalysed by fructose-1,6-bisphosphatase I: fbp1a (133978904), fbp2 (133978970), fbp1b (133995342).
- D-Fructose 1,6-bisphosphate <=> D-Glyceraldehyde 3-phosphate. D-Fructose 1,6-bisphosphate <=> Glycerone phosphate + D-Glyceraldehyde 3-phosphate (R01068, EC 4.1.2.13). Catalysed by fructose-bisphosphate aldolase, class I: aldoca (133980238), aldob (133985520), aldocb (133993838), 133998945, aldoab (134002940).
- D-Glyceraldehyde 3-phosphate <=> Glycerone phosphate (R01015, EC 5.3.1.1). Catalysed by triosephosphate isomerase (TIM): tpi1b (133982971), tpi1a (133996318).
- beta-D-Fructose 2,6-bisphosphate => D-Fructose 6-phosphate. beta-D-Fructose 2,6-bisphosphate + H2O <=> D-Fructose 6-phosphate + Orthophosphate (R00763, EC 3.1.3.46). Catalysed by 6-phosphofructo-2-kinase / fructose-2,6-biphosphatase 3: pfkfb3 (134004443); fructose-2,6-bisphosphatase: tigara (133982271), tigarb (134004539); 6-phosphofructo-2-kinase / fructose-2,6-biphosphatase 1: si:dkey-96f10.1 (133976850), 133987241; 6-phosphofructo-2-kinase / fructose-2,6-biphosphatase 2: 133988331, pfkfb2b (134006490); 6-phosphofructo-2-kinase / fructose-2,6-biphosphatase 4: pfkfb4b (134004185), pfkfb4a (134005030).
- D-Fructose => D-Fructose 1-phosphate. ATP + D-Fructose <=> ADP + D-Fructose 1-phosphate (R00866, EC 2.7.1.3). Catalysed by ketohexokinase: 133976853, 133977003.
- D-Fructose 1-phosphate <=> Glycerone phosphate + D-Glyceraldehyde (R02568, EC 4.1.2.13). Catalysed by fructose-bisphosphate aldolase, class I: aldoca, aldob, aldocb, 133998945, aldoab.
- D-Glyceraldehyde => D-Glyceraldehyde 3-phosphate. ATP + D-Glyceraldehyde <=> ADP + D-Glyceraldehyde 3-phosphate (R01059, EC 2.7.1.28). Catalysed by triose/dihydroxyacetone kinase / FAD-AMP lyase (cyclizing): tkfc (134005922).
- beta-D-Fructose 2,6-bisphosphate => beta-D-Fructose 6-phosphate. beta-D-Fructose 2,6-bisphosphate + H2O <=> beta-D-Fructose 6-phosphate + Orthophosphate (R02731, EC 3.1.3.46). Catalysed by 6-phosphofructo-2-kinase / fructose-2,6-biphosphatase 3: pfkfb3; fructose-2,6-bisphosphatase: tigara, tigarb.
- D-Sorbitol <=> D-Fructose. D-Sorbitol + NAD+ <=> D-Fructose + NADH + H+ (R00875, EC 1.1.1.14). Catalysed by L-iditol 2-dehydrogenase: sord (133984054).
- D-Sorbitol <=> alpha-D-Glucose. D-Sorbitol + NADP+ <=> alpha-D-Glucose + NADPH + H+ (R01787, EC 1.1.1.21). Catalysed by aldehyde reductase: 134004182.
- alpha-D-Glucose <=> D-Fructose (R00878, EC 5.3.1.5). Catalysed by xylose isomerase: 133983540.
- L-Fucose => L-Fucose 1-phosphate. ATP + L-Fucose <=> ADP + L-Fucose 1-phosphate (R03161, EC 2.7.1.52). Catalysed by fucokinase: 133981764.
- L-Fucose 1-phosphate <=> GDP-L-fucose. GTP + L-Fucose 1-phosphate <=> Diphosphate + GDP-L-fucose (R01951, EC 2.7.7.30). Catalysed by fucose-1-phosphate guanylyltransferase: fpgt (133984447).
- L-Fucose => L-Fucono-1,5-lactone. L-Fucose + NAD+ <=> L-Fucono-1,5-lactone + NADH + H+ (R08926, EC 1.1.1.122). Catalysed by D-threo-aldose 1-dehydrogenase: hsd17b14 (133999640).
- L-Fuconate => 2-Dehydro-3-deoxy-L-fuconate. L-Fuconate <=> 2-Dehydro-3-deoxy-L-fuconate + H2O (R03688, EC 4.2.1.68). Catalysed by L-fuconate dehydratase: enosf1 (134002476).

[Compounds on the reference map, across all species]
D-Fructose 6-phosphate; D-Fructose; GDP-mannose; Glycerone phosphate; D-Glyceraldehyde 3-phosphate; D-Mannose; (S)-Lactate; L-Sorbose; alpha-D-Glucose; D-Mannose 6-phosphate; GDP-L-fucose; D-Fructose 1,6-bisphosphate; Mannitol; (S)-Lactaldehyde; Mannan; L-Rhamnose; D-Glyceraldehyde; D-Mannose 1-phosphate; D-Mannitol 1-phosphate; beta-D-Fructose 2,6-bisphosphate; D-Sorbitol; L-Rhamnulose; GDP-D-mannuronate; L-Fucose; D-Fructose 1-phosphate; Sorbitol 6-phosphate; L-Fuculose 1-phosphate; L-Rhamnulose 1-phosphate; GDP-4-dehydro-6-deoxy-D-mannose; Fructan; D-Allose; L-Fuconate; L-Fuculose; (Alginate)n; L-Rhamnonate; L-Rhamnofuranose; 1,4-beta-D-Mannan; Sorbose 1-phosphate; D-Allose 6-phosphate; GDP-6-deoxy-D-talose; L-Fucose 1-phosphate; L-Rhamnono-1,4-lactone; GDP-6-deoxy-D-mannose; beta-D-Fructose 2-phosphate; 2-Dehydro-3-deoxy-L-fuconate; 2-Dehydro-3-deoxy-L-rhamnonate; (beta-D-Mannuronate)n; Oligouronide with 4-deoxy-alpha-L-erythro-hex-4-enopyranuronosyl group; ADP-mannose; 2-(alpha-D-Mannosyl)-3-phosphoglycerate; 2-O-(alpha-D-Mannosyl)-D-glycerate; L-Fucono-1,5-lactone; D-Allulose 6-phosphate; 2,4-Diketo-3-deoxy-L-fuconate; beta-L-Fucopyranose

The pathway described above: Fructose and mannose metabolism - Scomber scombrus (Atlantic mackerel)
KEGG pathway ssco00051
Class: Metabolism > Carbohydrate metabolism

[Modules complete in this genome]
- GDP-L-Fuc biosynthesis, GDP-Man => GDP-L-Fuc (M01016)
- GDP-Man biosynthesis, Man => GDP-Man (M01015)
- GDP-Man biosynthesis, Fru-6P => GDP-Man (M01000)

[Related pathways]
- Glycolysis / Gluconeogenesis; Galactose metabolism; Ascorbate and aldarate metabolism; N-Glycan biosynthesis; Amino sugar and nucleotide sugar metabolism; Pyruvate metabolism
